# Tryptophan metabolism - Paracrocinitomix mangrovi
KEGG pathway crm00380
Organism: Paracrocinitomix mangrovi (Prokaryotes > Bacteria > Bacteroidota > Paracrocinitomix)
Genes are placed on KEGG's reference pathway by orthology. The organism may not use every step.
Class: Metabolism > Amino acid metabolism

## Tryptophan metabolism, tryptophan => kynurenine => 2-aminomuconate (module M00038, partly present)
1) L-Tryptophan => L-Formylkynurenine. L-Tryptophan + Oxygen <=> L-Formylkynurenine (R00678, EC 1.13.11.11). Catalysed by tryptophan 2,3-dioxygenase: K6119_13135.
2) L-Formylkynurenine => L-Kynurenine. Reaction R01959. No gene is listed for this step.
3) L-Kynurenine => 3-Hydroxy-L-kynurenine. L-Kynurenine + Oxygen + NADPH + H+ <=> 3-Hydroxy-L-kynurenine + NADP+ + H2O (R01960, EC 1.14.13.9). Catalysed by kynurenine 3-monooxygenase: K6119_11775.
4) 3-Hydroxy-L-kynurenine => 3-Hydroxyanthranilate. 3-Hydroxy-L-kynurenine + H2O <=> 3-Hydroxyanthranilate + L-Alanine (R02668, EC 3.7.1.3). Catalysed by kynureninase: kynU (K6119_11770).
5) 3-Hydroxyanthranilate => 2-Amino-3-carboxymuconate semialdehyde. 3-Hydroxyanthranilate + Oxygen <=> 2-Amino-3-carboxymuconate semialdehyde (R02665, EC 1.13.11.6). Catalysed by 3-hydroxyanthranilate 3,4-dioxygenase: K6119_14280.
6) 2-Amino-3-carboxymuconate semialdehyde => 2-Aminomuconate semialdehyde. 2-Amino-3-carboxymuconate semialdehyde <=> 2-Aminomuconate semialdehyde + CO2 (R04323, EC 4.1.1.45). Catalysed by aminocarboxymuconate-semialdehyde decarboxylase: K6119_18605.
7) 2-Aminomuconate semialdehyde => 2-Aminomuconate. 2-Aminomuconate semialdehyde + NAD+ + H2O <=> 2-Aminomuconate + H+ + NADH (R03889, EC 1.2.1.32). Catalysed by aminomuconate-semialdehyde/2-hydroxymuconate-6-semialdehyde dehydrogenase: K6119_14505.

## Further reactions
* 3-Hydroxyanthranilate => Cinnavalininate. 2 3-Hydroxyanthranilate + 4 Oxygen <=> Cinnavalininate + 2 Superoxide + 2 Hydrogen peroxide + 2 H+ (R02670, EC 1.11.1.21). Catalysed by catalase-peroxidase: katG (K6119_11415), katG (K6119_11960).
* L-Formylkynurenine => Formylanthranilate. L-Formylkynurenine + H2O <=> Formylanthranilate + L-Alanine (R03936, EC 3.7.1.3). Catalysed by kynureninase: kynU.
* L-Kynurenine => Anthranilate. L-Kynurenine + H2O <=> Anthranilate + L-Alanine (R00987, EC 3.7.1.3). Catalysed by kynureninase: kynU.
* 2-Oxoadipate => Glutaryl-CoA. 2-Oxoadipate + CoA + NAD+ <=> Glutaryl-CoA + CO2 + NADH + H+ (R01933, EC 1.2.1.-). Catalysed by dihydrolipoyl dehydrogenase: K6119_00205, lpdA (K6119_00985), lpdA (K6119_05920); 2-oxoglutarate dehydrogenase E2 component (dihydrolipoamide succinyltransferase): K6119_06005, odhB (K6119_13955).
* Glutaryl-CoA => Crotonoyl-CoA. Glutaryl-CoA + Electron-transferring flavoprotein <=> Crotonoyl-CoA + Reduced electron-transferring flavoprotein + CO2 (R02488, EC 1.3.8.6). Catalysed by glutaryl-CoA dehydrogenase: K6119_08925.
* Acetoacetyl-CoA => Acetyl-CoA. 2 Acetyl-CoA <=> CoA + Acetoacetyl-CoA (R00238, EC 2.3.1.9). Catalysed by acetyl-CoA C-acetyltransferase: K6119_03900.
* 2-Aminomuconate => gamma-Oxalocrotonate. 2-Aminomuconate + H2O <=> gamma-Oxalocrotonate + Ammonia (R03887, EC 3.5.99.5). Catalysed by 2-aminomuconate deaminase: K6119_11800.

## Compounds on the reference map, across all species
Acetyl-CoA; L-Tryptophan; Anthranilate; 2-Oxoadipate; L-Kynurenine; Indolepyruvate; Acetoacetyl-CoA; Tryptamine; Indole; Glutaryl-CoA; 3-Hydroxyanthranilate; Indole-3-acetaldehyde; 5-Hydroxy-L-tryptophan; Serotonin; Crotonoyl-CoA; Indole-3-acetate; Indole-3-ethanol; N-Acetylserotonin; 7,8-Dihydroxykynurenate; (S)-3-Hydroxybutanoyl-CoA; 7,8-Dihydro-7,8-dihydroxykynurenate; 4-(2-Aminophenyl)-2,4-dioxobutanoate; Melatonin; 4-Hydroxy-2-quinolinecarboxylic acid; 2-Aminophenol; 2-Aminophenoxazin-3-one; N-Acetylisatin; 2-Aminomuconate; N-Acetylindoxyl; Xanthurenic acid; (Indol-3-yl)acetamide; L-Formylkynurenine; 2,3-Dihydroxyindole; Indole-3-acetaldehyde oxime; 3-Indoleacetonitrile; 3-Hydroxy-L-kynurenine; (Indol-3-yl)glycolaldehyde; gamma-Oxalocrotonate; 2-Formylaminobenzaldehyde; Quinolinate; 2-Aminomuconate semialdehyde; 2-Amino-3-carboxymuconate semialdehyde; 5-Hydroxyindoleacetaldehyde; 5-Hydroxyindoleacetate; 3-Hydroxykynurenamine; 4,8-Dihydroxyquinoline; 5-Hydroxykynurenamine; 4,6-Dihydroxyquinoline; Cinnavalininate; 5-(3'-Carboxy-3'-oxopropenyl)-4,6-dihydroxypicolinate; Formyl-N-acetyl-5-methoxykynurenamine; 6-Hydroxymelatonin; 3-Methylindolepyruvate; 4-(2-Amino-3-hydroxyphenyl)-2,4-dioxobutanoate; 5-Hydroxyindolepyruvate; Formyl-5-hydroxykynurenamine; 5-Hydroxy-N-formylkynurenine; 5-Hydroxykynurenine; 4-(2-Amino-5-hydroxyphenyl)-2,4-dioxobutanoate; Formylanthranilate; 5-(2'-Formylethyl)-4,6-dihydroxypicolinate; 5-(2'-Carboxyethyl)-4,6-dihydroxypicolinate; 5-(3'-Carboxy-3'-oxopropyl)-4,6-dihydroxypicolinate; Indoxyl; 5-Methoxytryptamine; 5-Methoxyindoleacetate; 6-Hydroxykynurenate; 8-Methoxykynurenate; 3-Methoxyanthranilate; 5-Hydroxyindoleacetylglycine; 3-Methyldioxyindole; 2-Formaminobenzoylacetate; Glucobrassicin; N-Methylserotonin; N-Methyltryptamine; Skatole; Picolinic acid; Indolylmethylthiohydroximate; Indolylmethyl-desulfoglucosinolate; S-(Indolylmethylthiohydroximoyl)-L-cysteine; N-Hydroxyl-tryptamine; (R)-(Indol-3-yl)lactate; 2-Oxoindole-3-acetate; Didemethylasterriquinone D

## Related pathways
* Glycolysis / Gluconeogenesis; Benzoate degradation; Phenylalanine, tyrosine and tryptophan biosynthesis; Nicotinate and nicotinamide metabolism
